Target: WIF1
Organism: Homo sapiens
Evidence: text mining, prediction, high-throughput screens or automatic expansion of pathway diagrams; not curated as such by hand
Identifier: Q9Y5W5
Protein name: Wnt inhibitory factor 1

Text-mined or predicted regulation:
1. DNMT3B (DNA (cytosine-5)-methyltransferase 3B) induces transcription of WIF1 [ExTRI; PMID 16501252, 23939044]
2. AHR (Aryl hydrocarbon receptor) induces transcription of WIF1 [ExTRI; PMID 21515334]
3. DNMT1 (DNA (cytosine-5)-methyltransferase 1) induces transcription of WIF1 [ExTRI; PMID 16501252]
4. DNMT3A (DNA (cytosine-5)-methyltransferase 3A) induces transcription of WIF1 [ExTRI; PMID 23939044]
5. ESR1 (Estrogen receptor) induces transcription of WIF1 [ExTRI; PMID 21515334]
6. MYC (Myc proto-oncogene protein) induces transcription of WIF1 [ExTRI; PMID 20697356]
7. NKX3-1 (Homeobox protein Nkx-3.1) induces transcription of WIF1 [ExTRI; PMID 23975733]
8. ZBTB17 (Zinc finger and BTB domain-containing protein 17) induces transcription of WIF1 [ExTRI; PMID 20697356]
9. Transcription factors without a cited paper, each regulates transcription of WIF1: CEBPA, CTCF, E2F4, EGR1, HNF4A, TAL1, TP53 [PAZAR, DoRothEA confidence D]; PCGF2 [ReMap, DoRothEA confidence D]; SOX2 [ARACNe-GTEx, PAZAR, DoRothEA confidence D]